L-phenylalanine biosynthesis in Arenibacter troitsensis

Class: Amino-acid biosynthesis. Proteins placed by automatic annotation (unreviewed entries).

Sub-pathway: phenylpyruvate from prephenate
Step 1 of 1: prephenate dehydratase (EC 4.2.1.51). Genes: SAMN03080602_00264 (A0A1X7I064)
  prephenate + H(+) = 3-phenylpyruvate + CO2 + H2O [RHEA:21648]
